MapMan bin: Protein modification > hydroxylation
Species: Petunia axillaris
Database: MapMan bin assignment (PLAZA 5.0)
Identifier: 18.9
Parent bin: Protein modification
Child terms with annotated genes: Protein modification > hydroxylation > prolyl hydroxylase (11)

Protein modification > hydroxylation > prolyl hydroxylase (11):
Peaxi162Scf00025g02828, Peaxi162Scf00033g01918, Peaxi162Scf00059g00129, Peaxi162Scf00095g00214, Peaxi162Scf00129g00635, Peaxi162Scf00174g00079, Peaxi162Scf00264g00320, Peaxi162Scf00328g00013, Peaxi162Scf00444g00430, Peaxi162Scf00718g00013, Peaxi162Scf01526g00019
